Triacylglycerol biosynthesis in Psychrobacter immobilis

Class: Glycerolipid metabolism. Proteins placed by automatic annotation (unreviewed entries).

Member: diacylglycerol O-acyltransferase (EC 2.3.1.20). Genes: C8D84_10798 (A0A2V2A2R3)
  an acyl-CoA + a 1,2-diacyl-sn-glycerol = a triacyl-sn-glycerol + CoA [RHEA:10868]
